Nucleotide metabolism > pyrimidines > de novo biosynthesis > carbamoyl phosphate synthetase heterodimer > small subunit
Eragrostis curvula, MapMan bin assignment (PLAZA 5.0)

Identifier: 6.2.1.1.2
Parent bin: Nucleotide metabolism > pyrimidines > de novo biosynthesis > carbamoyl phosphate synthetase heterodimer

Genes assigned to this bin (1):
- EJB05_19700
